1802.11 (emmamglass/ProbioticsAndWomensHealth): genome-scale metabolic model of Mycobacterium farcinogenes
File 1802.11.sbml in the GitHub repository emmamglass/ProbioticsAndWomensHealth.

The model has 1698 reactions, 1827 metabolites and 2203 genes. Metabolites by compartment: cytosol 1782, extracellular 45.
The model file names no subsystems; reactions are grouped by the subsystem or pathway that their identifiers have in BiGG, VMH, KEGG or MetaCyc, so a group may be only a fragment of its pathway.

Subsystems (reactions, genes):
- Reactions with no subsystem: 122, 260
- Purine metabolism: 89, 159
- Pyrimidine metabolism: 72, 75
- Porphyrin and chlorophyll metabolism: 48, 69
- Exchange and demand reactions: 46, 0
- Fatty acid biosynthesis: 43, 109
- Glycine, serine and threonine metabolism: 37, 75
- Transport: 37, 0
- Arginine and proline metabolism: 36, 88
- Tyrosine metabolism: 33, 45
- Glycolysis / Gluconeogenesis: 31, 102
- Phenylalanine metabolism: 31, 114
- Cysteine and methionine metabolism: 30, 36
- Metabolism of xenobiotics by cytochrome P450: 30, 30
- Ubiquinone and other terpenoid-quinone biosynthesis: 27, 61
- Fatty acid elongation: 26, 66
- Nicotinate and nicotinamide metabolism: 25, 31
- Glycerophospholipid metabolism: 25, 28
- Biosynthesis of 12-, 14- and 16-membered macrolides: 25, 7
- Alanine, aspartate and glutamate metabolism: 23, 55
- Valine, leucine and isoleucine degradation: 21, 138
- Benzoate degradation: 21, 76
- Tryptophan metabolism: 20, 56
- Pentose phosphate pathway: 19, 36
- Starch and sucrose metabolism: 18, 26
- Chlorocyclohexane and chlorobenzene degradation: 18, 21
- Steroid hormone biosynthesis: 17, 16
- Fructose and mannose metabolism: 17, 27
- Phenylalanine, tyrosine and tryptophan biosynthesis: 17, 32
- Histidine metabolism: 17, 48
- Valine, leucine and isoleucine biosynthesis: 17, 17
- Glyoxylate and dicarboxylate metabolism: 15, 48
- Pyruvate metabolism: 14, 52
- Methane metabolism: 14, 51
- One carbon pool by folate: 14, 17
- Terpenoid backbone biosynthesis: 14, 14
- Amino sugar and nucleotide sugar metabolism: 14, 19
- Drug metabolism - other enzymes: 13, 15
- Aminobenzoate degradation: 13, 28
- Citrate cycle (TCA cycle): 13, 26
- Folate biosynthesis: 13, 19
- Glutathione metabolism: 13, 19
- Pantothenate and CoA biosynthesis: 13, 21
- Fatty Acid Degradation: 12, 149
- Lysine biosynthesis: 12, 30
- Sulfur metabolism: 12, 34
- Vitamin B6 metabolism: 12, 8
- Glycerolipid metabolism: 11, 57
- Fluorobenzoate degradation: 11, 15
- Naphthalene degradation: 11, 30
- Limonene and pinene degradation: 11, 76
- Drug metabolism - cytochrome P450: 11, 38
- Xylene degradation: 11, 10
- Riboflavin metabolism: 11, 15
- Steroid biosynthesis: 11, 2
- Propanoate metabolism: 10, 24
- Lipopolysaccharide biosynthesis: 10, 8
- Butanoate metabolism: 10, 24
- Thiamine metabolism: 10, 12
- beta-Alanine metabolism: 9, 100
- Toluene degradation: 9, 14
- Selenocompound metabolism: 9, 29
- Primary bile acid biosynthesis: 9, 6
- Nitrogen metabolism: 8, 21
- alpha-Linolenic acid metabolism: 8, 11
- Geraniol degradation: 8, 47
- Streptomycin biosynthesis: 8, 18
- Pentose and glucuronate interconversions: 8, 35
- Chloroalkane and chloroalkene degradation: 8, 50
- Steroid degradation: 7, 33
- Polycyclic aromatic hydrocarbon degradation: 7, 8
- Biotin metabolism: 7, 12
- Taurine and hypotaurine metabolism: 7, 14
- Monoterpenoid biosynthesis: 7, 13
- Carotenoid biosynthesis: 7, 3
- Arachidonic acid metabolism: 7, 4
- Peptidoglycan biosynthesis: 6, 13
- Glucosinolate biosynthesis: 6, 2
- Ascorbate and aldarate metabolism: 6, 22
- Caprolactam degradation: 6, 36
- Styrene degradation: 6, 17
- Galactose metabolism: 6, 19
- Sesquiterpenoid and triterpenoid biosynthesis: 6, 4
- Lysine degradation: 5, 23
- Biosynthesis of unsaturated fatty acids: 5, 60
- Nitrotoluene degradation: 5, 4
- Ethylbenzene degradation: 5, 8
- Tropane, piperidine and pyridine alkaloid biosynthesis: 5, 6
- Synthesis and degradation of ketone bodies: 5, 8
- C5-Branched dibasic acid metabolism: 5, 11
- Cyanoamino acid metabolism: 4, 9
- Penicillin and cephalosporin biosynthesis: 4, 7
- Carbon fixation pathways in prokaryotes: 4, 8
- Biosynthesis of type II polyketide products: 4, 3
- Tetracycline biosynthesis: 4, 3
- Inositol phosphate metabolism: 4, 5
- Novobiocin biosynthesis: 4, 2
- fatty acid beta-oxidation II (peroxisome): 3, 49
- Biosynthesis of ansamycins: 3, 9
- D-Alanine metabolism: 3, 8
- Sphingolipid metabolism: 3, 9
- Carbon fixation in photosynthetic organisms: 3, 8
- Retinol metabolism: 3, 26
- D-Glutamine and D-glutamate metabolism: 3, 4
- phytyl diphosphate biosynthesis: 3, 2
- D-Arginine and D-ornithine metabolism: 2, 13
- Phenylpropanoid biosynthesis: 2, 8
- Butirosin and neomycin biosynthesis: 2, 6
- N-Glycan biosynthesis: 2, 6
- Aminoacyl-tRNA biosynthesis: 2, 6
- Puromycin biosynthesis: 2, 2
- molybdenum cofactor biosynthesis: 2, 8
- Polyketide sugar unit biosynthesis: 2, 1
- Biosynthesis of siderophore group nonribosomal peptides: 2, 2
- Phosphonate and phosphinate metabolism: 2, 3
- flaviolin dimer and mompain biosynthesis: 2, 1
- rebeccamycin biosynthesis: 2, 2
- cyanate degradation: 1, 7
- superpathway of (Kdo)2-lipid A biosynthesis: 1, 1
- methanol oxidation to carbon dioxide: 1, 2
- superpathway of seleno-compound metabolism: 1, 3
- unsaturated, even numbered fatty acid beta-oxidation: 1, 32
- pyruvate fermentation to acetate and lactate I: 1, 14
- superpathway of cytosolic glycolysis (plants), pyruvate dehydrogenase and TCA cycle: 1, 8
- Dioxin degradation: 1, 5
- nylon-6 oligomer degradation: 1, 1
- glycerol degradation V: 1, 2
- acetyl-CoA fermentation to butanoate II: 1, 1
- Bisphenol degradation: 1, 3
- Biosynthesis of vancomycin group antibiotics: 1, 1
- Ether lipid metabolism: 1, 3
- Indole alkaloid biosynthesis: 1, 1
- Lipoic acid metabolism: 1, 1
- bile acid 7alpha-dehydroxylation: 1, 1
- DDT degradation: 1, 1
- beta-alanine biosynthesis II: 1, 7
- trehalose degradation I (low osmolarity): 1, 1
- 4-hydroxyphenylacetate degradation: 1, 1
- enterobacterial common antigen biosynthesis: 1, 1
- phenazine-1-carboxylate biosynthesis: 1, 1
- Glycosphingolipid biosynthesis - ganglio series: 1, 1
- Biosynthesis of type II polyketide backbone: 1, 1
- patulin biosynthesis: 1, 1
- S-methyl-5'-thioadenosine degradation III: 1, 1
- citrate lyase activation: 1, 1
- base-degraded thiamine salvage: 1, 1
- lactose degradation II: 1, 1
- sulfide oxidation III (persulfide dioxygenase): 1, 1
- L-lysine degradation VI: 1, 1
- iron reduction and absorption: 1, 0
- L-methionine biosynthesis IV (archaea): 1, 0
- 1,3-propanediol biosynthesis (engineered): 1, 0

Biomass reaction Biomass Reaction: 0.4 Protein biosynthesis + 0.15 RNA transcription + 0.05 DNA replication + 0.05 Lipid + 0.2 Cofactor Pool + 20 H2O + 20 ATP => Biomass + 20 ADP + 20 Phosphate